Gluconeogenesis in Andalucia godoyi

Class: Carbohydrate biosynthesis. Proteins placed by automatic annotation (unreviewed entries).

Member: pyruvate carboxylase (EC 6.4.1.1). Genes: ANDGO_03568 (A0A8K0AGR6)
  hydrogencarbonate + pyruvate + ATP = oxaloacetate + ADP + phosphate + H(+) [RHEA:20844]
